Organism: Rhizobium gallicum bv. gallicum R602sp. Proteins placed by automatic annotation (unreviewed entries).

Sub-pathway: formate from formaldehyde (H(4)MPT route)
Step 3 of 5: methenyltetrahydromethanopterin cyclohydrolase (EC 3.5.4.27). Genes: mch (RGR602_PC01568, A0A0B4XC67)
  5,10-methenyl-5,6,7,8-tetrahydromethanopterin + H2O = N(5)-formyl-5,6,7,8-tetrahydromethanopterin + H(+) [RHEA:19053]
Step 4 of 5: formylmethanofuran--tetrahydromethanopterin N-formyltransferase (EC 2.3.1.101). Genes: ffsA (RGR602_PC01561, A0A0B4XGM8)
  N-formylmethanofuran + 5,6,7,8-tetrahydromethanopterin + H(+) = N(5)-formyl-5,6,7,8-tetrahydromethanopterin + methanofuran [RHEA:18061]

Sub-pathway: formate from formaldehyde (glutathione route)
Step 1 of 3: S-(hydroxymethyl)glutathione synthase (EC 4.4.1.22). Genes: gfa-1 (RGR602_PC00929, A0A0B4XES8), gfa-2 (RGR602_PC02286, A0A0B4XHT5)
  S-(hydroxymethyl)glutathione = glutathione + formaldehyde [RHEA:22488]

Pathway: formaldehyde degradation (one-carbon metabolism) in Rhizobium gallicum bv. gallicum R602sp.
